Pathway: Teichoic acid biosynthesis - Pedobacter steynii
KEGG pathway psty00552
Organism: Pedobacter steynii (Prokaryotes > Bacteria > Bacteroidota > Pedobacter)
The steps and any description are KEGG's general ones. This genome's genes are matched to them by orthology.
Class: Metabolism > Glycan biosynthesis and metabolism

Reactions:
  di-trans,poly-cis-Undecaprenyl diphosphate => di-trans,poly-cis-Undecaprenyl phosphate. di-trans,poly-cis-Undecaprenyl diphosphate + H2O <=> di-trans,poly-cis-Undecaprenyl phosphate + Orthophosphate (R05627, EC 3.6.1.27). Catalysed by undecaprenyl-diphosphatase: BFS30_08485.
  UDP-N-acetyl-D-glucosamine + di-trans,poly-cis-Undecaprenyl phosphate => N-Acetyl-alpha-D-glucosaminyl-diphospho-ditrans,octacis-undecaprenol. UDP-N-acetyl-D-glucosamine + di-trans,poly-cis-Undecaprenyl phosphate <=> N-Acetyl-alpha-D-glucosaminyl-diphospho-ditrans,octacis-undecaprenol + UMP (R12859, EC 2.7.8.33). Catalysed by UDP-GlcNAc:undecaprenyl-phosphate/decaprenyl-phosphate GlcNAc-1-phosphate transferase: BFS30_09955.

Other genes on the map:
  BFS30_06770: transcriptional regulator [K01005; EC 2.7.8.-]
